Isopentenyl diphosphate biosynthesis via DXP pathway in Streptomyces acidicola

Class: Isoprenoid biosynthesis. Proteins placed by automatic annotation (unreviewed entries).

Sub-pathway: isopentenyl diphosphate from 1-deoxy-D-xylulose 5-phosphate
Step 1 of 6: 1-deoxy-D-xylulose-5-phosphate reductoisomerase (EC 1.1.1.267). Genes: dxr (FPZ41_20280, A0A5N8WX74)
  2-C-methyl-D-erythritol 4-phosphate + NADP(+) = 1-deoxy-D-xylulose 5-phosphate + NADPH + H(+) [RHEA:13717]
Step 2 of 6: 2-C-methyl-D-erythritol 4-phosphate cytidylyltransferase (EC 2.7.7.60). Genes: ispD (FPZ41_36450, A0A5N8X3Y4)
  2-C-methyl-D-erythritol 4-phosphate + CTP + H(+) = 4-CDP-2-C-methyl-D-erythritol + diphosphate [RHEA:13429]
Step 3 of 6: 4-(cytidine 5'-diphospho)-2-C-methyl-D-erythritol kinase (EC 2.7.1.148). Genes: ispE (FPZ41_10260, A0A5N8WP60)
  4-CDP-2-C-methyl-D-erythritol + ATP = 4-CDP-2-C-methyl-D-erythritol 2-phosphate + ADP + H(+) [RHEA:18437]
Step 4 of 6: 2-C-methyl-D-erythritol 2,4-cyclodiphosphate synthase (EC 4.6.1.12). Genes: ispF (FPZ41_36445, A0A5N8X5F0)
  4-CDP-2-C-methyl-D-erythritol 2-phosphate = 2-C-methyl-D-erythritol 2,4-cyclic diphosphate + CMP [RHEA:23864]
Step 5 of 6: (E)-4-hydroxy-3-methylbut-2-enyl-diphosphate synthase (flavodoxin) (EC 1.17.7.3). Genes: ispG (FPZ41_20270, A0A5N8WTQ4), ispG (FPZ41_19645, A0A5N8WUA6)
  (2E)-4-hydroxy-3-methylbut-2-enyl diphosphate + oxidized [flavodoxin] + H2O + 2 H(+) = 2-C-methyl-D-erythritol 2,4-cyclic diphosphate + reduced [flavodoxin] [RHEA:43604]
Step 6 of 6: 4-hydroxy-3-methylbut-2-enyl diphosphate reductase (EC 1.17.7.4). Genes: ispH (FPZ41_14360, A0A5N8WRB1)
  dimethylallyl diphosphate + 2 oxidized [2Fe-2S]-[ferredoxin] + H2O = (2E)-4-hydroxy-3-methylbut-2-enyl diphosphate + 2 reduced [2Fe-2S]-[ferredoxin] + 2 H(+) [RHEA:24825]
  isopentenyl diphosphate + 2 oxidized [2Fe-2S]-[ferredoxin] + H2O = (2E)-4-hydroxy-3-methylbut-2-enyl diphosphate + 2 reduced [2Fe-2S]-[ferredoxin] + 2 H(+) [RHEA:24488]
